Oxidative Phosphorylation in Sporocytophaga myxococcoides DSM 11118
Subsystem of EMBL GEMs Sporocytophaga myxococcoides DSM 11118, a genome-scale metabolic model of Sporocytophaga myxococcoides DSM 11118. It holds 12 reactions and 19 genes.
The model file names no subsystems; reactions are grouped by the subsystem or pathway that their identifiers have in BiGG, VMH, KEGG or MetaCyc, so a group may be only a fragment of its pathway.

- ATP [cytosol] + H2O [cytosol] + Calcium [extracellular space] => ADP [cytosol] + Calcium [cytosol] + H+ [cytosol] + Phosphate [cytosol]. Calcium transport via ABC system (EC 3.6.3.8), encoded by WP_028981209.1.
- Glycerol 3-phosphate + Ubiquinone-8 => Dihydroxyacetone phosphate + Ubiquinol-8 in the cytosol. Glycerol-3-phosphate dehydrogenase (ubiquinone-8), encoded by WP_037573974.1.
- Glycerol 3-phosphate + Menaquinone 8 => Dihydroxyacetone phosphate + Menaquinol 8 in the cytosol. Glycerol-3-phosphate dehydrogenase (menaquinone-8), encoded by WP_037573974.1.
- Ubiquinone-8 [cytosol] + D-Glucose [periplasm] + H2O [periplasm] => Ubiquinol-8 [cytosol] + D-Gluconate [periplasm] + H+ [periplasm]. Glucose dehydrogenase (ubiquinone-8 as acceptor) (periplasm), encoded by WP_051313636.1 or WP_081671074.1.
- H+ + Menaquinone 8 + NADH => Menaquinol 8 + NAD+ in the cytosol. NADH dehydrogenase (menaquinone-8 & 0 protons), encoded by WP_028981752.1.
- H+ + NADH + Ubiquinone-8 => NAD+ + Ubiquinol-8 in the cytosol. NADH dehydrogenase (ubiquinone-8 ), encoded by WP_028981752.1 or WP_028982031.1.
- H+ + NADPH + Ubiquinone-8 => NADP+ + Ubiquinol-8 in the cytosol. NADPH Quinone Reductase (Ubiquinone-8), encoded by WP_028980025.1.
- 5 H+ + 3 NADH + Nitrite => 2 H2O + 3 NAD+ + Ammonium in the cytosol. Nitrite Reductase (NADH) (EC 1.7.1.4), encoded by WP_028981921.1 and WP_037576669.1.
- H+ + NADPH + Oxidized thioredoxin => NADP+ + Reduced thioredoxin in the cytosol. Thioredoxin reductase (NADPH) (EC 1.8.1.9), encoded by WP_028978567.1 or WP_028979152.1 or WP_028979472.1 or WP_028981967.1 or WP_028982136.1 or WP_028982209.1 or WP_051313652.1 or (WP_028978567.1 and WP_028979679.1) or (WP_028978567.1 and WP_028981061.1) or (WP_028978567.1 and WP_028982136.1) or (WP_028978567.1 and WP_037576525.1).
- 2-Demethylmenaquinol 8 [cytosol] + Dimethyl sulfoxide [extracellular space] => 2-Demethylmenaquinone 8 [cytosol] + Dimethyl sulfide [extracellular space] + H2O [extracellular space]. Dimethyl sulfoxide reductase (Demethylmenaquinol 8), no gene assigned.
- 2-Demethylmenaquinone 8 + Glycerol 3-phosphate => 2-Demethylmenaquinol 8 + Dihydroxyacetone phosphate in the cytosol. Glycerol-3-phosphate dehydrogenase (demethylmenaquinone-8) (EC 1.1.99.5), encoded by WP_037573974.1.
- 2-Demethylmenaquinone 8 + H+ + NADH => 2-Demethylmenaquinol 8 + NAD+ in the cytosol. NADH dehydrogenase (demethylmenaquinone-8 & 0 protons), encoded by WP_028981752.1.

Genes: WP_028981209.1, WP_037573974.1, WP_051313636.1, WP_081671074.1, WP_028981752.1, WP_028982031.1, WP_028980025.1, WP_028981921.1, WP_037576669.1, WP_028978567.1, WP_028979152.1, WP_028979472.1, WP_028981967.1, WP_028982136.1, WP_028982209.1, WP_051313652.1, WP_028979679.1, WP_028981061.1, WP_037576525.1